Organism: Avicennia marina
Source: MapMan bin assignment (PLAZA 5.0)

Cytosolic (1):
MSTRG.20567

Peroxisomal (5):
MSTRG.14109, MSTRG.14884, MSTRG.15627, MSTRG.3666, MSTRG.6612

Subgroup 3 (3):
MSTRG.19513, MSTRG.10564, MSTRG.6061

MapMan bin: Polyamine metabolism > polyamine degradation > FAD-dependent polyamine oxidase activities
Identifier: 8.5.2
Parent bin: Polyamine metabolism > polyamine degradation
Child terms with annotated genes: Polyamine metabolism > polyamine degradation > FAD-dependent polyamine oxidase activities > cytosolic polyamine oxidase (PAO1) (1); Polyamine metabolism > polyamine degradation > FAD-dependent polyamine oxidase activities > peroxisomal polyamine oxidase (PAO2/3/4) (5); Polyamine metabolism > polyamine degradation > FAD-dependent polyamine oxidase activities > polyamine oxidase (PAO5) (3)
